# Protein homeostasis > autophagy > phagophore expansion > ATG12-ATG5-ATG16 conjugation system > regulatory factor (ATG5)

Organism: Brassica oleracea
Source: MapMan bin assignment (PLAZA 5.0)

Genes assigned to this bin (2):
- BolC2t06804H
- BolC9t58826H

Identifier: 19.3.3.3.2
Parent bin: Protein homeostasis > autophagy > phagophore expansion > ATG12-ATG5-ATG16 conjugation system
